Histidine metabolism in Aeromonas salmonicida subsp salmonicida A449
Subsystem of EMBL GEMs Aeromonas salmonicida subsp salmonicida A449, a genome-scale metabolic model of Aeromonas salmonicida subsp salmonicida A449. It holds 15 reactions and 15 genes.
The model file names no subsystems; reactions are grouped by the subsystem or pathway that their identifiers have in BiGG, VMH, KEGG or MetaCyc, so a group may be only a fragment of its pathway.

reaction | equation | compartment | EC | gene rule | PMID
ALLTAHr: Allantoate amidinohydrolase  reversible | Allantoate + H2O ⇌ (-)-Ureidoglycolate + Urea | cytosol | 3.5.3.4 | - | -
PRPPS: Phosphoribosylpyrophosphate synthetase | ATP + Alpha-D-Ribose 5-phosphate ⇌ AMP + H+ + 5-Phospho-alpha-D-ribose 1-diphosphate | cytosol | 2.7.6.1 | ONZ54_RS06395 | -
ATPPRT: ATP phosphoribosyltransferase | ATP + 5-Phospho-alpha-D-ribose 1-diphosphate → Diphosphate + 1-(5-Phosphoribosyl)-ATP | cytosol | 2.4.2.17 | hisG | -
PRATPP: Phosphoribosyl-ATP pyrophosphatase | H2O + 1-(5-Phosphoribosyl)-ATP → H+ + Diphosphate + 1-(5-Phosphoribosyl)-AMP | cytosol | 3.6.1.31 | WP_005311370.1 | -
PRAMPC: Phosphoribosyl-AMP cyclohydrolase | H2O + 1-(5-Phosphoribosyl)-AMP → 1-(5-Phosphoribosyl)-5-[(5-phosphoribosylamino)methylideneamino]imidazole-4-carboxamide | cytosol | 3.5.4.19 | WP_005311370.1 | -
PRMICI: 1-(5-phosphoribosyl)-5-[(5-phosphoribosylamino)methylideneamino)imidazole-4-carboxamide isomerase | 1-(5-Phosphoribosyl)-5-[(5-phosphoribosylamino)methylideneamino]imidazole-4-carboxamide ⇌ 5-[(5-phospho-1-deoxyribulos-1-ylamino)methylideneamino]-1-(5-phosphoribosyl)imidazole-4-carboxamide | cytosol | 5.3.1.16 | hisA or dusB | -
IG3PS: Imidazole-glycerol-3-phosphate synthase | L-Glutamine + 5-[(5-phospho-1-deoxyribulos-1-ylamino)methylideneamino]-1-(5-phosphoribosyl)imidazole-4-carboxamide → 5-Amino-1-(5-Phospho-D-ribosyl)imidazole-4-carboxamide + D-erythro-1-(Imidazol-4-yl)glycerol 3-phosphate + L-Glutamate + H+ | cytosol | 4.1.3.- | hisF and WP_005311381.1 | -
IGPDH: Imidazoleglycerol-phosphate dehydratase | D-erythro-1-(Imidazol-4-yl)glycerol 3-phosphate → H2O + 3-(Imidazol-4-yl)-2-oxopropyl phosphate | cytosol | 4.2.1.19 | WP_005311383.1 | -
HSTPT: Histidinol-phosphate transaminase | L-Glutamate + 3-(Imidazol-4-yl)-2-oxopropyl phosphate → 2-Oxoglutarate + L-Histidinol phosphate | cytosol | 2.6.1.9 | WP_005311385.1 | -
HISTP: Histidinol-phosphatase | H2O + L-Histidinol phosphate → L-Histidinol + Phosphate | cytosol | 3.1.3.15 | WP_005311383.1 | -
HISTD: Histidinol dehydrogenase | H2O + L-Histidinol + 2 NAD+ → 3 H+ + L-Histidine + 2 NADH | cytosol | 1.1.1.23 | WP_005311389.1 | -
HISDr: Histidase r | L-Histidine → Ammonium + Urocanate | cytosol | 4.3.1.3 | WP_005316401.1 or WP_005317787.1 | -
URCN: Urocanase | H2O + Urocanate → 4-Imidazolone-5-propanoate | cytosol | 4.2.1.49 | WP_005316404.1 | -
IZPN: Imidazolonepropionase | H2O + 4-Imidazolone-5-propanoate → H+ + N-Formimidoyl-L-glutamate | cytosol | 3.5.2.7 | WP_085941528.1 | -
FGLU: Formimidoylglutamase | H+ + H2O + N-Formimidoyl-L-glutamate → L-Glutamate + Formamide | cytosol | 3.5.3.8 | WP_005316408.1 | -